L-valine biosynthesis in Streptococcus vicugnae

Class: Amino-acid biosynthesis. Proteins placed by automatic annotation (unreviewed entries).

Sub-pathway: L-valine from pyruvate
Step 1 of 4: acetolactate synthase (EC 2.2.1.6). Genes: E0E04_00590 (A0A4R5G6P4), ilvN (E0E04_00585, A0A4R5G7H2)
  2 pyruvate + H(+) = (2S)-2-acetolactate + CO2 [RHEA:25249]
Step 2 of 4: ketol-acid reductoisomerase (NADP(+)) (EC 1.1.1.86); ketol-acid reductoisomerase [NAD(P)(+)] (EC 1.1.1.383). Genes: ilvC (E0E04_00580, A0A4R5G849)
  (2R)-2,3-dihydroxy-3-methylbutanoate + NADP(+) = (2S)-2-acetolactate + NADPH + H(+) [RHEA:22068]
  (2R,3R)-2,3-dihydroxy-3-methylpentanoate + NADP(+) = (S)-2-ethyl-2-hydroxy-3-oxobutanoate + NADPH + H(+) [RHEA:13493]
Step 4 of 4: branched-chain-amino-acid transaminase (EC 2.6.1.42). Genes: E0E04_06150 (A0A4V2ZCI4)
  L-isoleucine + 2-oxoglutarate = (S)-3-methyl-2-oxopentanoate + L-glutamate [RHEA:24801]
  L-leucine + 2-oxoglutarate = 4-methyl-2-oxopentanoate + L-glutamate [RHEA:18321]
  L-valine + 2-oxoglutarate = 3-methyl-2-oxobutanoate + L-glutamate [RHEA:24813]
